RNA processing > messenger ribonucleoparticle (mRNP) export > TREX/THO mRNP trafficking complex > mRNA export adaptor activities > UAP56-associated factor (UIEF)
Utricularia gibba, MapMan bin assignment (PLAZA 5.0)

Identifier: 16.10.1.2.2
Parent bin: RNA processing > messenger ribonucleoparticle (mRNP) export > TREX/THO mRNP trafficking complex > mRNA export adaptor activities

Genes assigned to this bin (1):
- unitig_0.g2839
